Organism: Usitatibacter palustris Swamp67, genome GCF_013003985.1 (Betaproteobacteria); 6 of 11 orthologous groups of one pathway present.

- ThiC, 4-amino-2-methyl-5-hydroxymethylpyrimidine (HMP) synthase ThiC (COG0422; EC 4.1.99.17): DSM104440_RS00240 (WP_171159652.1, 638 aa)
  5-amino-1-(5-phospho-beta-D-ribosyl)imidazole + S-adenosyl-L-methionine = 4-amino-2-methyl-5-(phosphooxymethyl)pyrimidine + CO + 5'-deoxyadenosine + formate + L-methionine + 3 H(+)
- ThiD, Hydroxymethylpyrimidine/phosphomethylpyrimidine kinase (COG0351; EC 2.7.1.49;EC 2.7.4.7): DSM104440_RS00170 (WP_171159628.1, 277 aa)
  4-amino-5-hydroxymethyl-2-methylpyrimidine + ATP = 4-amino-2-methyl-5-(phosphooxymethyl)pyrimidine + ADP + H(+); 4-amino-2-methyl-5-(phosphooxymethyl)pyrimidine + ATP = 4-amino-2-methyl-5-(diphosphooxymethyl)pyrimidine + ADP
- ThiS, Sulfur carrier protein ThiS (COG2104): DSM104440_RS00400 (WP_212758150.1, 71 aa)
- ThiE, Thiamine monophosphate synthase (COG0352; EC 2.5.1.3): DSM104440_RS00165 (WP_171159626.1, 224 aa), DSM104440_RS03415 (WP_171160607.1, 310 aa)
  (1) 2-[(2R,5Z)-2-carboxy-4-methylthiazol-5(2H)-ylidene]ethyl phosphate + 4-amino-2-methyl-5-(diphosphooxymethyl)pyrimidine + 2 H(+) = thiamine phosphate + CO2 + diphosphate. (2) 2-(2-carboxy-4-methylthiazol-5-yl)ethyl phosphate + 4-amino-2-methyl-5-(diphosphooxymethyl)pyrimidine + 2 H(+) = thiamine phosphate + CO2 + diphosphate. (3) 4-methyl-5-(2-phosphooxyethyl)-thiazole + 4-amino-2-methyl-5-(diphosphooxymethyl)pyrimidine + H(+) = thiamine phosphate + diphosphate
- ThiG, Thiazole synthase ThiGH, ThiG subunit (COG2022; EC 2.8.1.10): DSM104440_RS00405 (WP_171159709.1, 264 aa)
  [ThiS sulfur-carrier protein]-C-terminal-Gly-aminoethanethioate + 2-iminoacetate + 1-deoxy-D-xylulose 5-phosphate = [ThiS sulfur-carrier protein]-C-terminal Gly-Gly + 2-[(2R,5Z)-2-carboxy-4-methylthiazol-5(2H)-ylidene]ethyl phosphate + 2 H2O + H(+)
- ThiL, Thiamine monophosphate kinase (COG0611; EC 2.7.4.16): DSM104440_RS07805 (WP_171161454.1, 325 aa)
  thiamine phosphate + ATP = thiamine diphosphate + ADP
Not found in this genome: ThiI (COG0301), ThiH (COG1060), ThiM (COG2145), ThiN (COG1564), ThiR (COG1992)

Pathway or system: Thiamine biosynthesis.
